Organism: Allium sativum
Source: MapMan bin assignment (PLAZA 5.0)

Ammonium transporter (4):
Asa7G07023 Asa8G05345 Asa7G03593 Asa7G07019

Ammonium transporter (11):
Asa3G04213, Asa7G05928, Asa0G04970, Asa3G04148, Asa6G00327, Asa3G04239, Asa3G01042, Asa3G00244, Asa3G03476, Asa3G00243, Asa0G03829

MapMan bin: Solute transport > channels > AMT family
Identifier: 24.3.4
Parent bin: Solute transport > channels
Child terms with annotated genes: Solute transport > channels > AMT family > ammonium transporter (AMT1) (4); Solute transport > channels > AMT family > ammonium transporter (AMT2/3) (11)
